Glycolate biosynthesis in Thiomicrorhabdus sediminis

Class: Organic acid metabolism. Proteins placed by automatic annotation (unreviewed entries).

Sub-pathway: glycolate from 2-phosphoglycolate
Step 1 of 1: phosphoglycolate phosphatase (EC 3.1.3.18). Genes: FE785_01380 (A0A4P9K560)
  2-phosphoglycolate + H2O = glycolate + phosphate [RHEA:14369]
